Threonine biosynthesis in Shimwellia blattae DSM 4481 NBRC 105725

Genome GCF_000262305.1 (Gammaproteobacteria); 3 of 3 orthologous groups present.

- ThrB, Homoserine kinase (COG0083; EC 2.7.1.39): EBL_RS16200 (WP_002443990.1, 309 aa)
  L-homoserine + ATP = O-phospho-L-homoserine + ADP + H(+)
- SrkA, Homoserine kinase (COG2334; EC 2.7.1.39): EBL_RS19110 (WP_002442498.1, 328 aa)
  L-homoserine + ATP = O-phospho-L-homoserine + ADP + H(+)
- ThrC, Threonine synthase (COG0498; EC 4.2.3.1): EBL_RS16195 (WP_002443988.1, 428 aa)
  O-phospho-L-homoserine + H2O = L-threonine + phosphate
